Isopentenyl diphosphate biosynthesis via DXP pathway in Pseudoalteromonas translucida TAC125

Class: Isoprenoid biosynthesis. Proteins placed by automatic annotation (unreviewed entries).

Sub-pathway: isopentenyl diphosphate from 1-deoxy-D-xylulose 5-phosphate
Step 1 of 6: 1-deoxy-D-xylulose-5-phosphate reductoisomerase (EC 1.1.1.267). Genes: dxr (PSHAa2030, Q3IIY0)
  2-C-methyl-D-erythritol 4-phosphate + NADP(+) = 1-deoxy-D-xylulose 5-phosphate + NADPH + H(+) [RHEA:13717]
